23S rRNA modification in Vescimonas fastidiosa MM35

Genome GCF_018326305.1 (Clostridia); 8 of 12 orthologous groups present.

- RlmH, 23S rRNA pseudoU1915 N3-methylase RlmH (COG1576; EC 2.1.1.177): KI236_RS00185 (WP_212818265.1, 160 aa)
  pseudouridine(1915) in 23S rRNA + S-adenosyl-L-methionine = N(3)-methylpseudouridine(1915) in 23S rRNA + S-adenosyl-L-homocysteine + H(+)
- RlmK, 23S rRNA G2069 N7-methylase RlmK or C1962 C5-methylase RlmI (COG1092; EC 2.1.1.264): KI236_RS01955 (WP_212818827.1, 287 aa), KI236_RS09435 (WP_212821427.1, 409 aa)
  guanosine(2069) in 23S rRNA + S-adenosyl-L-methionine = N(2)-methylguanosine(2069) in 23S rRNA + S-adenosyl-L-homocysteine + H(+)
- RlmL, 23S rRNA G2445 N2-methylase RlmL (COG0116; EC 2.1.1.173): KI236_RS07605 (WP_212820802.1, 371 aa)
  guanosine(2445) in 23S rRNA + S-adenosyl-L-methionine = N(2)-methylguanosine(2445) in 23S rRNA + S-adenosyl-L-homocysteine + H(+)
- RlmN, 23S rRNA A2503 and tRNA A37 adenine C2-methylase RlmN (COG0820; EC 2.1.1.192): KI236_RS02670 (WP_212820610.1, 340 aa)
  (1) adenosine(2503) in 23S rRNA + 2 reduced [2Fe-2S]-[ferredoxin] + 2 S-adenosyl-L-methionine = 2-methyladenosine(2503) in 23S rRNA + 5'-deoxyadenosine + L-methionine + 2 oxidized [2Fe-2S]-[ferredoxin] + S-adenosyl-L-homocysteine. (2) adenosine(37) in tRNA + 2 reduced [2Fe-2S]-[ferredoxin] + 2 S-adenosyl-L-methionine = 2-methyladenosine(37) in tRNA + 5'-deoxyadenosine + L-methionine + 2 oxidized [2Fe-2S]-[ferredoxin] + S-adenosyl-L-homocysteine
- RlhA, 23S rRNA C2501 and tRNA U34 5'-hydroxylation protein RlhA/YrrN/YrrO (COG0826): KI236_RS03550 (WP_212819395.1, 407 aa), KI236_RS08815 (WP_212821254.1, 687 aa)
- RluA, 23S rRNA- or tRNA-specific pseudouridine synthase RluA (COG0564; EC 5.4.99.28;EC 5.4.99.29): KI236_RS02475 (WP_212818995.1, 226 aa), KI236_RS04770 (WP_212819754.1, 318 aa), KI236_RS04910 (WP_212819808.1, 293 aa), KI236_RS08100 (WP_212820990.1, 305 aa)
  uridine(32) in tRNA = pseudouridine(32) in tRNA; uridine(746) in 23S rRNA = pseudouridine(746) in 23S rRNA
- MrnC, 23S rRNA maturation mini-RNase III (COG1939; EC 3.1.26.-): KI236_RS02700 (WP_212819074.1, 133 aa)
- YhaM, 23S rRNA maturation 3'-5' exoribonuclease YhaM (COG3481): KI236_RS04720 (WP_212819738.1, 310 aa)
Not found in this genome: RlmE (COG0293), RlmF (COG3129), RlmJ (COG2961), RlmM (COG2933)
